Lipoteichoic acid biosynthesis in Eubacterium ventriosum

Class: Cell wall biogenesis. Proteins placed by automatic annotation (unreviewed entries).

Member: D-alanine--[D-alanyl-carrier protein] ligase (EC 6.2.1.54). Genes: dltA (DW944_09505, A0A413R691)
  holo-[D-alanyl-carrier protein] + D-alanine + ATP = D-alanyl-[D-alanyl-carrier protein] + AMP + diphosphate [RHEA:55132]
Other members. Genes: dltC (DW944_09515, A0A413S3L1), dltB (DW944_09510, A0A413T8R4)
